One subsystem of EMBL GEMs Desulfovibrio litoralis DSM 11393, a genome-scale metabolic model of Desulfovibrio litoralis DSM 11393: 32 reactions and 10 genes.
The model file names no subsystems; reactions are grouped by the subsystem or pathway that their identifiers have in BiGG, VMH, KEGG or MetaCyc, so a group may be only a fragment of its pathway.

reaction | equation | compartment | EC | gene rule | PMID
Acyl-CoA dehydrogenase (dodecanoyl-CoA) | Dodecanoyl-CoA (n-C12:0CoA) + FAD -> Trans-Dodec-2-enoyl-CoA + FADH2 | cytosol | 1.3.99.3 | - | -
3-hydroxyacyl-CoA dehydratase (3-hydroxydodecanoyl-CoA) | (S)-3-Hydroxydodecanoyl-CoA <-> Trans-Dodec-2-enoyl-CoA + H2O | cytosol | 4.2.1.74 | - | -
Acyl-CoA dehydrogenase (tetradecanoyl-CoA) | FAD + Tetradecanoyl-CoA (n-C14:0CoA) <-> FADH2 + Trans-Tetradec-2-enoyl-CoA | cytosol | 1.3.99.3 | - | -
3-cis-2-trans-enoyl-CoA isomerase | Tetradecenoyl-CoA (n-C14:1CoA) <-> Trans-Tetradec-2-enoyl-CoA | cytosol | 5.3.3.8 | WP_072696481.1 | -
3-hydroxyacyl-CoA dehydratase (3-hydroxytetradecanoyl-CoA) | (S)-3-Hydroxytetradecanoyl-CoA <-> H2O + Trans-Tetradec-2-enoyl-CoA | cytosol | 4.2.1.74 | - | -
Acyl-CoA dehydrogenase (octadecanoyl-CoA) | FAD + Stearoyl-CoA (n-C18:0CoA) <-> FADH2 + Trans-Octadec-2-enoyl-CoA | cytosol | - | - | -
3-cis-2-trans-enoyl-CoA isomerase | Octadecenoyl-CoA (n-C18:1CoA) <-> Trans-Octadec-2-enoyl-CoA | cytosol | 5.3.3.8 | WP_072696481.1 | -
3-hydroxyacyl-CoA dehydratase (3-hydroxyoctadecanoyl-CoA) | (S)-3-Hydroxyoctadecanoyl-CoA <-> H2O + Trans-Octadec-2-enoyl-CoA | cytosol | 4.2.1.134 | - | -
3-cis-2-trans-enoyl-CoA isomerase | Hexadecenoyl-CoA (n-C16:1CoA) <-> Trans-Hexadec-2-enoyl-CoA | cytosol | 5.3.3.8 | WP_072696481.1 | -
Acyl-CoA dehydrogenase (hexadecanoyl-CoA) | FAD + Palmitoyl-CoA (n-C16:0CoA) <-> FADH2 + Trans-Hexadec-2-enoyl-CoA | cytosol | 1.3.99.3 | - | -
3-hydroxyacyl-CoA dehydrogenase (3-oxododecanoyl-CoA) | (S)-3-Hydroxydodecanoyl-CoA + NAD+ -> 3-Oxododecanoyl-CoA + H+ + NADH | cytosol | 1.1.1.35 | WP_072696481.1 | -
3-hydroxyacyl-CoA dehydrogenase (3-oxotetradecanoyl-CoA) | (S)-3-Hydroxytetradecanoyl-CoA + NAD+ -> 3-Oxotetradecanoyl-CoA + H+ + NADH | cytosol | 1.1.1.35 | WP_072696481.1 | -
3-hydroxyacyl-CoA dehydrogenase (3-oxooctadecanoyl-CoA) | (S)-3-Hydroxyoctadecanoyl-CoA + NAD+ -> 3-Oxooctadecanoyl-CoA + H+ + NADH | cytosol | 1.1.1.35 | WP_072696481.1 | -
Acetyl-CoA acyltransferase (hexadecanoyl-CoA), (r) | 3-Oxooctadecanoyl-CoA + CoA <-> Acetyl-CoA + Palmitoyl-CoA (n-C16:0CoA) | cytosol | - | - | -
Acetyl-CoA C-acyltransferase (hexanoyl-CoA) (r) | Acetyl-CoA + Hexanoyl-CoA (n-C6:0CoA) <-> 3-Oxooctanoyl-CoA + CoA | cytosol | 2.3.1.9 | - | -
3-hydroxyacyl-CoA dehydrogenase (3-oxooctanoyl-CoA) | 3-Oxooctanoyl-CoA + H+ + NADH <-> (S)-3-Hydroxyoctanoyl-CoA + NAD+ | cytosol | 1.1.1.35 | - | -
3-hydroxyacyl-CoA dehydrogenase (3-oxooctanoyl-CoA) | (S)-3-Hydroxyoctanoyl-CoA + NAD+ -> 3-Oxooctanoyl-CoA + H+ + NADH | cytosol | 1.1.1.35 | WP_072696481.1 | -
Acetyl-CoA carboxylase | Acetyl-CoA + ATP + Bicarbonate -> ADP + H+ + Malonyl-CoA + Phosphate | cytosol | 6.4.1.2 | - | -
Malonyl-CoA-ACP transacylase | Acyl carrier protein + Malonyl-CoA <-> CoA + Malonyl-[acyl-carrier protein] | cytosol | 2.3.1.86 | WP_072696360.1 or (WP_072696360.1 and WP_072696469.1) | -
Beta-ketoacyl-ACP synthase | Acetyl-ACP + H+ + Malonyl-[acyl-carrier protein] -> Acyl carrier protein + Acetoacetyl-ACP + CO2 | cytosol | 2.3.1.86 | WP_072696467.1 or WP_072696640.1 or WP_072696650.1 or WP_072696936.1 or WP_084650621.1 or WP_084650622.1 | -
Acetyl-CoA ACP transacylase | Acyl carrier protein + Acetyl-CoA <-> Acetyl-ACP + CoA | cytosol | 2.3.1.86 | WP_072696467.1 or WP_072696640.1 or WP_072696650.1 or WP_072696936.1 or WP_084650621.1 or WP_084650622.1 or (WP_072696469.1 and WP_072696640.1) | -
Beta-ketoacyl-ACP synthase (2) | Acetyl-CoA + H+ + Malonyl-[acyl-carrier protein] -> Acetoacetyl-ACP + CO2 + CoA | cytosol | 2.3.1.180 | WP_072696467.1 or WP_072696640.1 or WP_072696650.1 or WP_084650621.1 | -
3-hydroxy-myristoyl-ACP synthesis | Dodecanoyl-ACP (n-C12:0ACP) + 2 H+ + Malonyl-[acyl-carrier protein] + NADPH -> (R)-3-Hydroxytetradecanoyl-[acyl-carrier protein] + Acyl carrier protein + CO2 + NADP+ | cytosol | - | WP_072696936.1 and WP_072696954.1 | -
Malonyl-ACP decarboxylase | H+ + Malonyl-[acyl-carrier protein] -> Acetyl-ACP + CO2 | cytosol | 4.1.1.87 | WP_072696467.1 or WP_072696640.1 or WP_072696650.1 or WP_072696936.1 or WP_084650621.1 | -
3-hydroxyacyl-CoA dehydrogenase (acetoacetyl-CoA) | Acetoacetyl-CoA + H+ + NADH <-> (S)-3-Hydroxybutanoyl-CoA + NAD+ | cytosol | 1.1.1.35 | - | -
3-hydroxyacyl-CoA dehydrogenase (acetoacetyl-CoA) | (S)-3-Hydroxybutanoyl-CoA + NAD+ -> Acetoacetyl-CoA + H+ + NADH | cytosol | 1.1.1.35 | WP_072696481.1 | -
3-hydroxyacyl-CoA dehydrogenase (3-oxohexanoyl-CoA) | 3-Oxohexanoyl-CoA + H+ + NADH <-> (S)-3-Hydroxyhexanoyl-CoA + NAD+ | cytosol | 1.1.1.35 | - | -
3-hydroxyacyl-CoA dehydrogenase (3-oxohexanoyl-CoA) | (S)-3-Hydroxyhexanoyl-CoA + NAD+ -> 3-Oxohexanoyl-CoA + H+ + NADH | cytosol | 1.1.1.35 | WP_072696481.1 | -
3-hydroxyacyl-CoA dehydrogenase (3-oxodecanoyl-CoA) | 3-Oxodecanoyl-CoA + H+ + NADH <-> (S)-3-Hydroxydecanoyl-CoA + NAD+ | cytosol | 1.1.1.35 | - | -
3-hydroxyacyl-CoA dehydrogenase (3-oxodecanoyl-CoA) | (S)-3-Hydroxydecanoyl-CoA + NAD+ -> 3-Oxodecanoyl-CoA + H+ + NADH | cytosol | 1.1.1.35 | WP_072696481.1 | -
3-hydroxyacyl-CoA dehydrogenase (3-oxohexadecanoyl-CoA) | 3-Oxohexadecanoyl-CoA + H+ + NADH <-> (S)-3-Hydroxyhexadecanoyl-CoA + NAD+ | cytosol | 1.1.1.35 | - | -
3-hydroxyacyl-CoA dehydrogenase (3-oxohexadecanoyl-CoA) | (S)-3-Hydroxyhexadecanoyl-CoA + NAD+ -> 3-Oxohexadecanoyl-CoA + H+ + NADH | cytosol | 1.1.1.35 | WP_072696481.1 | -

Subsystem: Membrane Lipid Metabolism